2763661.3 (emmamglass/ProbioticsAndWomensHealth): Drug metabolism - cytochrome P450
Organism: Bianquea renquensis
6 reactions and 6 genes.
The model file names no subsystems; reactions are grouped by the subsystem or pathway that their identifiers have in BiGG, VMH, KEGG or MetaCyc, so a group may be only a fragment of its pathway.
Identifiers like bfr:BF1290 are KEGG genes, often of other species, which seem to stand in for this genome's matching genes.

reaction | equation | compartment | EC | gene rule | PMID
rxn11834_c: 2-phenyl-1,3-propanediol monocarbamate:NAD+ oxidoreductase | 2-Phenyl-1,3-propanediol monocarbamate + NAD <=> 3-Carbamoyl-2-phenylpropionaldehyde + NADH + H+ | cytosol | 1.1.1.1 | bfr:BF1290 or ccau:EG346_00710 or ttm:Tthe_0864 or btt:HD73_3744 or rpb:RPB_1148 | -
rxn11838_c: 4-hydroxy-5-phenyltetrahydro-1,3-oxazin-2-one:NAD+ oxidoreductase | 4-Hydroxy-5-phenyltetrahydro-1,3-oxazin-2-one + NAD => 5-Phenyl-1,3-oxazinane-2,4-dione + NADH + H+ | cytosol | 1.1.1.1 | bfr:BF1290 or ccau:EG346_00710 or ttm:Tthe_0864 or btt:HD73_3744 or rpb:RPB_1148 | -
rxn11809_c: alcophosphamide:NAD+ oxidoreductase | Aldophosphamide + NADH + H+ <=> Alcophosphamide + NAD | cytosol | 1.1.1.1 | bfr:BF1290 or ccau:EG346_00710 or ttm:Tthe_0864 or btt:HD73_3744 or rpb:RPB_1148 | -
rxn12039_c: Demethylcitalopram:Oxygen Oxidoreductase(Deaminating)(Flavin-Containing) | Demethylcitalopram + H2O + O2 => Citalopram aldehyde + H2O2 + Methanamine | cytosol | 1.4.3.4 | mdx:BTO20_15135 | -
rxn12038_c: Citalopram:oxygen oxidoreductase(deaminating)(flavin-containing) | Citalopram + H2O + O2 <=> (CH3)2NH + H2O2 + Citalopram aldehyde | cytosol | 1.4.3.4 | mdx:BTO20_15135 | -
rxn11875_c: Didemethylcitalopram:Oxygen Oxidoreductase(Deaminating)(Flavin-Containing) | Didemethylcitalopram + H2O + O2 => NH3 + H2O2 + Citalopram aldehyde | cytosol | 1.4.3.4 | mdx:BTO20_15135 | -